# Photosynthesis > photophosphorylation > photosystem II > photosynthetic acclimation > regulatory acetylation

Organism: Tripterygium wilfordii
Source: MapMan bin assignment (PLAZA 5.0)

Photosynthesis > photophosphorylation > photosystem II > photosynthetic acclimation > regulatory acetylation > lysine acetyltransferase (NSI) (1):
TWI74G0515

Identifier: 1.1.1.5.2
Parent bin: Photosynthesis > photophosphorylation > photosystem II > photosynthetic acclimation
Child terms with annotated genes: Photosynthesis > photophosphorylation > photosystem II > photosynthetic acclimation > regulatory acetylation > lysine acetyltransferase (NSI) (1)
